Pantothenate and CoA biosynthesis - Blochmannia endosymbiont of Colobopsis nipponica
KEGG pathway bec00770
Organism: Blochmannia endosymbiont of Colobopsis nipponica (Prokaryotes > Bacteria > Enterobacteria > Blochmanniella)
Projected from a reference pathway through KEGG orthologs, so not all of it need apply to this organism.
Class: Metabolism > Metabolism of cofactors and vitamins

[Coenzyme A biosynthesis, pantothenate => CoA (module M00120, complete in this genome)]
Step 1: Pantothenate => D-4'-Phosphopantothenate. ATP + Pantothenate <=> ADP + D-4'-Phosphopantothenate (R03018, EC 2.7.1.33). Catalysed by type I pantothenate kinase: GN160_01270.
Step 2: D-4'-Phosphopantothenate => (R)-4'-Phosphopantothenoyl-L-cysteine. CTP + D-4'-Phosphopantothenate + L-Cysteine <=> CMP + Diphosphate + (R)-4'-Phosphopantothenoyl-L-cysteine (R04231, EC 6.3.2.5). Catalysed by phosphopantothenoylcysteine decarboxylase / phosphopantothenate---cysteine ligase: coaBC (GN160_02320).
Step 3: (R)-4'-Phosphopantothenoyl-L-cysteine => Pantetheine 4'-phosphate. (R)-4'-Phosphopantothenoyl-L-cysteine <=> Pantetheine 4'-phosphate + CO2 (R03269, EC 4.1.1.36). Catalysed by phosphopantothenoylcysteine decarboxylase / phosphopantothenate---cysteine ligase: coaBC.
Step 4: Pantetheine 4'-phosphate <=> Dephospho-CoA. ATP + Pantetheine 4'-phosphate <=> Diphosphate + Dephospho-CoA (R03035, EC 2.7.7.3). Catalysed by pantetheine-phosphate adenylyltransferase: coaD (GN160_02340).
Step 5: Dephospho-CoA => CoA. ATP + Dephospho-CoA <=> ADP + CoA (R00130, EC 2.7.1.24). Catalysed by dephospho-CoA kinase: coaE (GN160_01465).

[Further reactions]
* L-Valine <=> 3-Methyl-2-oxobutanoic acid. L-Valine + 2-Oxoglutarate <=> 3-Methyl-2-oxobutanoic acid + L-Glutamate (R01214, EC 2.6.1.42). Catalysed by branched-chain amino acid aminotransferase: ilvE (GN160_02455).
* CoA + Apo-[acyl-carrier protein] => Acyl-carrier protein + Adenosine 3',5'-bisphosphate. CoA + Apo-[acyl-carrier protein] <=> Adenosine 3',5'-bisphosphate + Acyl-carrier protein (R01625, EC 2.7.8.7). Catalysed by holo-[acyl-carrier protein] synthase: GN160_02815.
* Pyruvate => (S)-2-Acetolactate. (S)-2-Acetolactate + CO2 <=> 2 Pyruvate (R00226, EC 2.2.1.6). Catalysed by acetolactate synthase I/II/III large subunit: GN160_02445; acetolactate synthase II small subunit: ilvM (GN160_02450).
* (S)-2-Acetolactate => (R)-2,3-Dihydroxy-3-methylbutanoate. (R)-2,3-Dihydroxy-3-methylbutanoate + NADP+ <=> (S)-2-Acetolactate + NADPH + H+ (R04439, EC 1.1.1.86). Catalysed by ketol-acid reductoisomerase: ilvC (GN160_02465), ilvC (GN160_02540).
* (R)-2,3-Dihydroxy-3-methylbutanoate => 3-Methyl-2-oxobutanoic acid. (R)-2,3-Dihydroxy-3-methylbutanoate <=> 3-Methyl-2-oxobutanoic acid + H2O (R04441, EC 4.2.1.9). Catalysed by dihydroxy-acid dehydratase: ilvD (GN160_02460).
* Pantetheine => Pantetheine 4'-phosphate. ATP + Pantetheine <=> ADP + Pantetheine 4'-phosphate (R02971, EC 2.7.1.33). Catalysed by type I pantothenate kinase: GN160_01270.
* N-((R)-Pantothenoyl)-L-cysteine => (R)-4'-Phosphopantothenoyl-L-cysteine. ATP + N-((R)-Pantothenoyl)-L-cysteine <=> ADP + (R)-4'-Phosphopantothenoyl-L-cysteine (R04391, EC 2.7.1.33). Catalysed by type I pantothenate kinase: GN160_01270.

[Modules complete in this genome]
* Valine/isoleucine biosynthesis, pyruvate => valine / 2-oxobutanoate => isoleucine (M00019)
* Coenzyme A biosynthesis, pantothenate => CoA (M00120)
